Organism: Sequoiadendron giganteum
Source: MapMan bin assignment (PLAZA 5.0)

NOC complexes (5):
SEGI_35987, SEGI_30171, SEGI_11973, SEGI_19573, SEGI_31704

Factor (1):
SEGI_37203

Factor (1):
SEGI_04945

ATP-dependent factor (3):
SEGI_27232, SEGI_24765, SEGI_12162

Factor (1):
SEGI_39799

Factor (3):
SEGI_29948, SEGI_37042, SEGI_34754

MapMan bin: Protein biosynthesis > ribosome biogenesis > large ribosomal subunit (LSU) > LSU processome > pre-60S ribosomal subunit nuclear export
Identifier: 17.1.2.2.2
Parent bin: Protein biosynthesis > ribosome biogenesis > large ribosomal subunit (LSU) > LSU processome
Child terms with annotated genes: Protein biosynthesis > ribosome biogenesis > large ribosomal subunit (LSU) > LSU processome > pre-60S ribosomal subunit nuclear export > NOC export complexes (5); Protein biosynthesis > ribosome biogenesis > large ribosomal subunit (LSU) > LSU processome > pre-60S ribosomal subunit nuclear export > export factor (ARX1) (1); Protein biosynthesis > ribosome biogenesis > large ribosomal subunit (LSU) > LSU processome > pre-60S ribosomal subunit nuclear export > export factor (Bud20) (1); Protein biosynthesis > ribosome biogenesis > large ribosomal subunit (LSU) > LSU processome > pre-60S ribosomal subunit nuclear export > ATP-dependent export factor (MDN1) (3); Protein biosynthesis > ribosome biogenesis > large ribosomal subunit (LSU) > LSU processome > pre-60S ribosomal subunit nuclear export > export factor (NMD3) (1); Protein biosynthesis > ribosome biogenesis > large ribosomal subunit (LSU) > LSU processome > pre-60S ribosomal subunit nuclear export > export factor (MRT4) (3)
